Isopentenyl diphosphate biosynthesis via DXP pathway in Ferriphaselus amnicola

Class: Isoprenoid biosynthesis. Proteins placed by automatic annotation (unreviewed entries).

Sub-pathway: isopentenyl diphosphate from 1-deoxy-D-xylulose 5-phosphate
Step 1 of 6: 1-deoxy-D-xylulose-5-phosphate reductoisomerase (EC 1.1.1.267). Genes: dxr (OYT1_ch0356, A0A2Z6G957)
  2-C-methyl-D-erythritol 4-phosphate + NADP(+) = 1-deoxy-D-xylulose 5-phosphate + NADPH + H(+) [RHEA:13717]
Step 2 of 6: 2-C-methyl-D-erythritol 4-phosphate cytidylyltransferase (EC 2.7.7.60). Genes: ispD (OYT1_ch2690, A0A2Z6GFL0)
  2-C-methyl-D-erythritol 4-phosphate + CTP + H(+) = 4-CDP-2-C-methyl-D-erythritol + diphosphate [RHEA:13429]
Step 3 of 6: 4-(cytidine 5'-diphospho)-2-C-methyl-D-erythritol kinase (EC 2.7.1.148). Genes: ispE (OYT1_ch1029, A0A2Z6GAW1)
  4-CDP-2-C-methyl-D-erythritol + ATP = 4-CDP-2-C-methyl-D-erythritol 2-phosphate + ADP + H(+) [RHEA:18437]
Step 4 of 6: 2-C-methyl-D-erythritol 2,4-cyclodiphosphate synthase (EC 4.6.1.12). Genes: ispF (OYT1_ch2691, A0A2Z6GF41)
  4-CDP-2-C-methyl-D-erythritol 2-phosphate = 2-C-methyl-D-erythritol 2,4-cyclic diphosphate + CMP [RHEA:23864]
Step 5 of 6: (E)-4-hydroxy-3-methylbut-2-enyl-diphosphate synthase (flavodoxin) (EC 1.17.7.3). Genes: ispG (OYT1_ch0812, A0A2Z6GAP7)
  (2E)-4-hydroxy-3-methylbut-2-enyl diphosphate + oxidized [flavodoxin] + H2O + 2 H(+) = 2-C-methyl-D-erythritol 2,4-cyclic diphosphate + reduced [flavodoxin] [RHEA:43604]
Step 6 of 6: 4-hydroxy-3-methylbut-2-enyl diphosphate reductase (EC 1.17.7.4). Genes: ispH (OYT1_ch2714, A0A2Z6GFE8)
  isopentenyl diphosphate + 2 oxidized [2Fe-2S]-[ferredoxin] + H2O = (2E)-4-hydroxy-3-methylbut-2-enyl diphosphate + 2 reduced [2Fe-2S]-[ferredoxin] + 2 H(+) [RHEA:24488]
  dimethylallyl diphosphate + 2 oxidized [2Fe-2S]-[ferredoxin] + H2O = (2E)-4-hydroxy-3-methylbut-2-enyl diphosphate + 2 reduced [2Fe-2S]-[ferredoxin] + 2 H(+) [RHEA:24825]
